Organism: Erigeron canadensis
Source: MapMan bin assignment (PLAZA 5.0)

Genes assigned to this bin (2):
- ECA232G3440
- ECA233G5810

MapMan bin: Vesicle trafficking > post-Golgi trafficking > clathrin coated vesicle (CCV) machinery > AP-1 trans-Golgi network cargo adaptor complex > medium subunit mu (AP1M)
Identifier: 22.3.1.2.3
Parent bin: Vesicle trafficking > post-Golgi trafficking > clathrin coated vesicle (CCV) machinery > AP-1 trans-Golgi network cargo adaptor complex
